Organism: Luteimonas cucumeris. Proteins placed by automatic annotation (unreviewed entries).

Sub-pathway: agmatine from L-arginine
Step 1 of 1: arginine decarboxylase (EC 4.1.1.19). Genes: speA (IP90_00087, A0A562LDV1)
  L-arginine + H(+) = agmatine + CO2 [RHEA:17641]

Pathway: agmatine biosynthesis (amine and polyamine biosynthesis) in Luteimonas cucumeris.
